Organism: Mus musculus (translated from human by orthology)
Evidence: text mining, prediction, high-throughput screens or automatic expansion of pathway diagrams; not curated as such by hand

Text-mined or predicted regulation:
- Transcription factors without a cited paper, each regulates transcription of [this gene product]: Cebpa, Ctcf, E2f1, E2f4, Egr1, Fos, Foxa1, Gata2, Gata3, Hnf4a, Stat1, Tfap2c, Tp53 [PAZAR, DoRothEA confidence D]; Hhex, Mybl2, Sox13 [ReMap, DoRothEA confidence D]

Target: Ccdc148
Identifier: Q6P5U8
Protein name: Coiled-coil domain-containing protein 148